Gluconeogenesis in Ideonella dechloratans CCUG 30977

Genome GCF_021049305.1 (Betaproteobacteria); 4 of 6 orthologous groups present.

- PpsA, Phosphoenolpyruvate synthase/pyruvate phosphate dikinase (COG0574; EC 2.7.9.1;EC 2.7.9.2): LRM40_RS10935 (WP_151124733.1, 799 aa), LRM40_RS16945 (WP_151124775.1, 533 aa)
- PckG, Phosphoenolpyruvate carboxykinase, GTP-dependent (COG1274; EC 4.1.1.32): LRM40_RS01155 (WP_151125721.1, 623 aa)
- Fbp, Fructose-1,6-bisphosphatase (COG0158; EC 3.1.3.11): LRM40_RS00265 (WP_151125765.1, 360 aa), LRM40_RS07370 (WP_151125553.1, 342 aa)
- SuhB, Archaeal fructose-1,6-bisphosphatase (COG0483; EC 3.1.3.11): LRM40_RS11580 (WP_151123428.1, 325 aa)
Not found in this genome: PckA (COG1866), FbpC (COG3855)
